Glycosphingolipid biosynthesis - ganglio series - Polyodon spathula (Mississippi paddlefish)
KEGG pathway pspa00604
Organism: Polyodon spathula (Mississippi paddlefish) (Eukaryotes > Animals > Fishes > other Actinopterygii)
The steps and any description are KEGG's general ones. This genome's genes are matched to them by orthology.
Class: Metabolism > Glycan biosynthesis and metabolism

## Glycosphingolipid biosynthesis, ganglio series, LacCer => GT3 (module M00069, complete in this genome)
1. Lactosylceramide => GM3. CMP-N-acetylneuraminate + Lactosylceramide <=> CMP + GM3 (R05937, EC 2.4.3.9). Catalysed by lactosylceramide alpha-2,3-sialyltransferase (sialyltransferase 9): 121325705, 121331013.
2. GM3 => GD3. CMP-N-acetylneuraminate + GM3 <=> CMP + GD3 (R05940, EC 2.4.3.8). Catalysed by alpha-N-acetylneuraminate alpha-2,8-sialyltransferase (sialyltransferase 8A): 121318379, 121319722.
3. GD3 => GT3. CMP-N-acetylneuraminate + GD3 <=> CMP + GT3 (R05947, EC 2.4.3.8). Catalysed by alpha-N-acetyl-neuraminate alpha-2,8-sialyltransferase (sialyltransferase 8E): 121299522, st8sia5 (121318579); alpha-N-acetylneuraminate alpha-2,8-sialyltransferase (sialyltransferase 8A): 121318379, 121319722.

## Further reactions
- Lactosylceramide => GA2. UDP-N-acetyl-D-galactosamine + Lactosylceramide <=> UDP + GA2 (R05938, EC 2.4.1.92). Catalysed by (N-Acetylneuraminyl)-galactosylglucosylceramide N-acetylgalactosaminyltransferase: b4galnt1b (121308998).
- GA2 => Asialo-GM1. UDP-D-galactose + GA2 <=> UDP + Asialo-GM1 (R05956, EC 2.4.1.62). Catalysed by ganglioside galactosyltransferase: b3galt4 (121304341).
- Asialo-GM1 => GM1b. CMP-N-acetylneuraminate + Asialo-GM1 <=> CMP + GM1b (R05957, EC 2.4.3.2). Catalysed by beta-galactoside alpha-2,3-sialyltransferase (sialyltransferase 4A): 121313692, 121314019; beta-galactoside alpha-2,3-sialyltransferase (sialyltransferase 4B): 121296114, 121325185.
- GM1b => GD1c. CMP-N-acetylneuraminate + GM1b <=> CMP + GD1c (R05958). Catalysed by alpha-N-acetyl-neuraminate alpha-2,8-sialyltransferase (sialyltransferase 8E): 121299522, st8sia5.
- GM1b => GD1a. CMP-N-acetylneuraminate + GM1b <=> CMP + GD1a (R05959, EC 2.4.3.7). Catalysed by N-acetylgalactosaminide alpha-2,6-sialyltransferase (sialyltransferase 7C): 121326373, 121330564; N-acetylgalactosaminide alpha-2,6-sialyltransferase (sialyltransferase 7D): st6galnac4 (121309740); N-acetylgalactosaminide alpha-2,6-sialyltransferase (sialyltransferase 7F): st6galnac6 (121309737).
- GM3 => GM2. UDP-N-acetyl-D-galactosamine + GM3 <=> UDP + GM2 (R05939, EC 2.4.1.92). Catalysed by (N-Acetylneuraminyl)-galactosylglucosylceramide N-acetylgalactosaminyltransferase: b4galnt1b.
- GM2 => GM1. UDP-D-galactose + GM2 <=> UDP + GM1 (R05941, EC 2.4.1.62). Catalysed by ganglioside galactosyltransferase: b3galt4.
- GM1 => GD1a. CMP-N-acetylneuraminate + GM1 <=> CMP + GD1a (R05942, EC 2.4.3.2). Catalysed by beta-galactoside alpha-2,3-sialyltransferase (sialyltransferase 4A): 121313692, 121314019; beta-galactoside alpha-2,3-sialyltransferase (sialyltransferase 4B): 121296114, 121325185.
- GD1a => GT1a. CMP-N-acetylneuraminate + GD1a <=> CMP + GT1a (R05943, EC 2.4.3.-). Catalysed by alpha-N-acetyl-neuraminate alpha-2,8-sialyltransferase (sialyltransferase 8E): 121299522, st8sia5.
- GD1a => GT1aalpha. CMP-N-acetylneuraminate + GD1a <=> CMP + GT1aalpha (R05945). Catalysed by N-acetylgalactosaminide alpha-2,6-sialyltransferase (sialyltransferase 7F): st6galnac6.
- GM1 => GM2. GM1 + H2O <=> GM2 + D-Galactose (R06010, EC 3.2.1.23). Catalysed by beta-galactosidase: glb1 (121314791).
- GM2 => GM3. GM2 + H2O <=> GM3 + N-Acetyl-D-galactosamine (R06004, EC 3.2.1.52). Catalysed by hexosaminidase: 121294883, 121299181, hexb (121305399).
- GD3 => GD2. UDP-N-acetyl-D-galactosamine + GD3 <=> UDP + GD2 (R05946, EC 2.4.1.92). Catalysed by (N-Acetylneuraminyl)-galactosylglucosylceramide N-acetylgalactosaminyltransferase: b4galnt1b.
- GD2 => GD1b. UDP-D-galactose + GD2 <=> UDP + GD1b (R05948, EC 2.4.1.62). Catalysed by ganglioside galactosyltransferase: b3galt4.
- GD1b => GT1b. CMP-N-acetylneuraminate + GD1b <=> CMP + GT1b (R05949, EC 2.4.3.2). Catalysed by beta-galactoside alpha-2,3-sialyltransferase (sialyltransferase 4A): 121313692, 121314019; beta-galactoside alpha-2,3-sialyltransferase (sialyltransferase 4B): 121296114, 121325185.
- GT1b => GQ1b. CMP-N-acetylneuraminate + GT1b <=> CMP + GQ1b (R05950, EC 2.4.99.-). Catalysed by alpha-N-acetyl-neuraminate alpha-2,8-sialyltransferase (sialyltransferase 8E): 121299522, st8sia5.
- GT1b => GQ1balpha. CMP-N-acetylneuraminate + GT1b <=> CMP + GQ1balpha (R05951). Catalysed by N-acetylgalactosaminide alpha-2,6-sialyltransferase (sialyltransferase 7F): st6galnac6.
- GT3 => GT2. UDP-N-acetyl-D-galactosamine + GT3 <=> UDP + GT2 (R05952, EC 2.4.1.92). Catalysed by (N-Acetylneuraminyl)-galactosylglucosylceramide N-acetylgalactosaminyltransferase: b4galnt1b.
- GT2 => GT1c. UDP-D-galactose + GT2 <=> UDP + GT1c (R05953, EC 2.4.1.62). Catalysed by ganglioside galactosyltransferase: b3galt4.

## Other genes on the map
- 121323638: acetyl-coenzyme A transporter 1-like [K03372; EC 2.3.1.-]
- 121327394: acetyl-coenzyme A transporter 1-like [K03372; EC 2.3.1.-]

## Modules complete in this genome
- Glycosphingolipid biosynthesis, ganglio series, LacCer => GT3 (M00069)
